Organism: Beta vulgaris
Source: MapMan bin assignment (PLAZA 5.0)

Component (2):
EL10Ac1g01549, EL10Ac4g09413

GTPase component (1):
EL10Ac2g03735

MapMan bin: Protein biosynthesis > mRNA quality control > NGD No-Go Decay > DOM34-HBS1 aberrant mRNA detection complex
Identifier: 17.3.3.1
Parent bin: Protein biosynthesis > mRNA quality control > NGD No-Go Decay
Child terms with annotated genes: Protein biosynthesis > mRNA quality control > NGD No-Go Decay > DOM34-HBS1 aberrant mRNA detection complex > component DOM34/LML1 (2); Protein biosynthesis > mRNA quality control > NGD No-Go Decay > DOM34-HBS1 aberrant mRNA detection complex > GTPase component HBS1/SPL33/SKI7 (1)
